Pathway: Glycerophospholipid metabolism - Sellimonas intestinalis
KEGG pathway sint00564
Organism: Sellimonas intestinalis (Prokaryotes > Bacteria > Clostridia > Sellimonas)
Genes are placed on KEGG's reference pathway by orthology. The organism may not use every step.
Class: Metabolism > Lipid metabolism

## Reactions
  Phosphatidate => CDP-diacylglycerol. CTP + Phosphatidate <=> Diphosphate + CDP-diacylglycerol (R01799, EC 2.7.7.41). Catalysed by phosphatidate cytidylyltransferase: K5I26_11215.
  1,2-Diacyl-sn-glycerol => Phosphatidate. ATP + 1,2-Diacyl-sn-glycerol <=> ADP + Phosphatidate (R02240, EC 2.7.1.107). Catalysed by diacylglycerol kinase (ATP): K5I26_05415.
  sn-Glycero-3-phosphocholine => sn-Glycerol 3-phosphate + Choline. sn-Glycero-3-phosphocholine + H2O <=> Choline + sn-Glycerol 3-phosphate (R01030, EC 3.1.4.46). Catalysed by glycerophosphoryl diester phosphodiesterase: K5I26_01520.
  sn-Glycerol 3-phosphate <=> Glycerone phosphate. sn-Glycerol 3-phosphate + NAD+ <=> Glycerone phosphate + NADH + H+ (R00842, EC 1.1.1.94). Catalysed by glycerol-3-phosphate dehydrogenase (NAD(P)+): K5I26_10380.
  1-Acyl-sn-glycerol 3-phosphate => Phosphatidate. Phosphatidate + CoA <=> 1-Acyl-sn-glycerol 3-phosphate + Acyl-CoA (R02241, EC 2.3.1.51). Catalysed by 1-acyl-sn-glycerol-3-phosphate acyltransferase: K5I26_03440, K5I26_05235.
  sn-Glycerol 3-phosphate <=> Glycerone phosphate. sn-Glycerol 3-phosphate + NADP+ <=> Glycerone phosphate + NADPH + H+ (R00844, EC 1.1.1.94). Catalysed by glycerol-3-phosphate dehydrogenase (NAD(P)+): K5I26_10380.
  sn-Glycerol 3-phosphate => 1-Acyl-sn-glycerol 3-phosphate. Acyl phosphate + sn-Glycerol 3-phosphate <=> 1-Acyl-sn-glycerol 3-phosphate + Orthophosphate (R12241, EC 2.3.1.275). Catalysed by acyl phosphate:glycerol-3-phosphate acyltransferase: plsY (K5I26_10375).
  sn-Glycero-3-phosphoethanolamine => Ethanolamine + sn-Glycerol 3-phosphate. sn-Glycero-3-phosphoethanolamine + H2O <=> Ethanolamine + sn-Glycerol 3-phosphate (R01470, EC 3.1.4.46). Catalysed by glycerophosphoryl diester phosphodiesterase: K5I26_01520.
  CDP-diacylglycerol => Phosphatidylglycerophosphate. CDP-diacylglycerol + sn-Glycerol 3-phosphate <=> CMP + Phosphatidylglycerophosphate (R01801, EC 2.7.8.5). Catalysed by CDP-diacylglycerol---glycerol-3-phosphate 3-phosphatidyltransferase: pgsA (K5I26_10020), K5I26_11885.
  Phosphatidylglycerophosphate => Phosphatidylglycerol. Phosphatidylglycerophosphate + H2O <=> Phosphatidylglycerol + Orthophosphate (R02029, EC 3.1.3.27). Catalysed by phosphatidylglycerophosphatase: K5I26_10570.
  Phosphatidylglycerol => Cardiolipin. 2 Phosphatidylglycerol <=> Cardiolipin + Glycerol (R07390, EC 2.7.8.-). Catalysed by cardiolipin synthase A/B: cls (K5I26_05365), cls (K5I26_10120).
